# RNA degradation - Thrips palmi (melon thrips)
KEGG pathway tpal03018
Organism: Thrips palmi (melon thrips) (Eukaryotes > Animals > Insects > other Insecta)
Derived from the reference map by orthology, which does not show that the pathway is active here.
Class: Genetic Information Processing > Folding, sorting and degradation

## Interactions and regulation (reference wiring, genes placed by orthology)
  PAN2 binds PAN3.
  pAbp activates PAN3 by binding.
  pAbp activates Pop2.

## Genes
  Pfk (117652139): ATP-dependent 6-phosphofructokinase isoform X1 [K00850; EC 2.7.1.11]
  PNPase (117643654): polyribonucleotide nucleotidyltransferase 1, mitochondrial isoform X1 [K00962; EC 2.7.7.8]
  117649434: poly(A)-specific ribonuclease PARN-like isoform X1 [K01148; EC 3.1.13.4]
  117651790: pre-piRNA 3'-exonuclease trimmer-like [K01148; EC 3.1.13.4]
  Eno (117649671): enolase isoform X1 [K01689; EC 4.2.1.11]
  117654532: terminal nucleotidyltransferase 4B-like isoform X1 [K03514; EC 2.7.7.19]
  Rrp45 (117646781): exosome complex component RRP45 [K03678]
  Rrp4 (117641411): exosome complex component RRP4 [K03679]
  Hsc70-5 (117641661): heat shock 70 kDa protein cognate 5 [K04043]
  117653863: heat shock protein 60A-like [K04077; EC 5.6.1.7]
  Csl4 (117653499): exosome complex component CSL4 [K07573]
  Cnot4 (117639956): uncharacterized protein DDB_G0283357 isoform X1 [K10643; EC 2.3.2.27]
  Ski6 (117652435): exosome complex component RRP41 [K11600]
  PAN2 (117649245): PAN2-PAN3 deadenylation complex catalytic subunit PAN2 isoform X1 [K12571; EC 3.1.13.4]
  PAN3 (117640012): PAB-dependent poly(A)-specific ribonuclease subunit 3 [K12572]
  Not3 (117645491): CCR4-NOT transcription complex subunit 3 [K12580]
  Pop2 (117648569): CCR4-NOT transcription complex subunit 7/8 [K12581]
  Dcps (117647155): m7GpppX diphosphatase [K12584; EC 3.6.1.59]
  Dis3 (117652802): exosome complex exonuclease DIS3/RRP44 [K12585; EC 3.1.13.-]
  117645180: exosome complex component RRP43 [K12586]
  Mtr3 (117645839): exosome complex component MTR3 [K12587]
  Rrp42 (117647970): exosome complex component RRP42 [K12589]
  Rrp46 (117643518): exosome complex component RRP46 [K12590]
  Rrp6 (117653552): exosome complex exonuclease RRP6 [K12591; EC 3.1.13.-]
  117647817: exosome complex protein LRP1 [K12592]
  Mpp6 (117643181): M-phase phosphoprotein 6, animal type [K12593]
  Mtr4 (117644361): exosome RNA helicase MTR4 [K12598; EC 5.6.2.6]
  117648361: superkiller protein 3 [K12600]
  117640855: WD repeat-containing protein 61 [K12602]
  twin (117650939): CCR4-NOT transcription complex subunit 6-like isoform X1 [K12603; EC 3.1.13.4]
  Not1 (117653928): CCR4-NOT transcription complex subunit 1 [K12604]
  Rga (117649041): CCR4-NOT transcription complex subunit 2 [K12605]
  Rcd-1 (117653348): CCR4-NOT transcription complex subunit 9 [K12606]
  Not10 (117642003): CCR4-NOT transcription complex subunit 10 [K12607]
  DCP1 (117649968): mRNA-decapping enzyme 1B [K12611; EC 3.-.-.-]
  DCP2 (117649674): m7GpppN-mRNA hydrolase [K12613; EC 3.6.1.62]
  me31B (117650689): ATP-dependent RNA helicase me31b [K12614; EC 5.6.2.7]
  Edc3 (117647590): enhancer of mRNA-decapping protein 3 [K12615]
  Ge-1 (117642686): enhancer of mRNA-decapping protein 4 [K12616]
  117649291: DNA topoisomerase 2-associated protein PAT1 [K12617]
  pcm (117653270): 5'-3' exoribonuclease 1 [K12618; EC 3.1.13.-]
  Rat1 (117640825): 5'-3' exoribonuclease 2 homolog [K12619; EC 3.1.13.-]
  LSm1 (117641855): U6 snRNA-associated Sm-like protein LSm1 [K12620]
  117640126: U6 snRNA-associated Sm-like protein LSm2 [K12621]
  LSm3 (117651010): U6 snRNA-associated Sm-like protein LSm3 [K12622]
  117639605: U6 snRNA-associated Sm-like protein LSm4 [K12623]
  117653070: U6 snRNA-associated Sm-like protein LSm5 [K12624]
  117646768: U6 snRNA-associated Sm-like protein LSm6 [K12625]
  LSm7 (117638935): U6 snRNA-associated Sm-like protein LSm7 [K12626]
  117653450: U6 snRNA-associated Sm-like protein LSm8 [K12627]
  pAbp (117652197): polyadenylate-binding protein [K13126]
  117639491: ATP-dependent DNA/RNA helicase DHX36-like [K14442; EC 5.6.2.6]
  117646651: U8 snoRNA-decapping enzyme-like [K16855; EC 3.6.1.62, 3.6.1.64]
